# Phytohormone action > jasmonic acid > perception and signal transduction > receptor complex > component COI

Organism: Zoysia japonica ssp. nagirizaki
Source: MapMan bin assignment (PLAZA 5.0)

Genes assigned to this bin (2):
- Zjn_sc00002.1.g07010.1.sm.mkhc
- Zjn_sc00040.1.g05580.1.am.mkhc

Identifier: 11.7.2.1.1
Parent bin: Phytohormone action > jasmonic acid > perception and signal transduction > receptor complex
